RNA biosynthesis > organelle machinery > RNA polymerase activities
Glycine max, MapMan bin assignment (MapMan store resource 533)

Identifier: 15.6.1
Parent bin: RNA biosynthesis > organelle machinery
Child terms with annotated genes: RNA biosynthesis > organelle machinery > RNA polymerase activities > nuclear-encoded organellar RNA polymerase (NEP) (11); RNA biosynthesis > organelle machinery > RNA polymerase activities > plastid-encoded RNA polymerase (PEP) complex (56)

RNA biosynthesis > organelle machinery > RNA polymerase activities > nuclear-encoded organellar RNA polymerase (NEP) (11):
LOC100777921, glyma.16g091400, glyma.02g206400, LOC100781410, glyma.04g183800, LOC100814762, LOC100783185, glyma.04g155600, LOC100779299, glyma.08g263100, glyma.16g091500

RNA biosynthesis > organelle machinery > RNA polymerase activities > plastid-encoded RNA polymerase (PEP) complex (56):
glyma.01g002500, glyma.04g245600, glyma.15g091200, glyma.20g240400, LOC100306067, LOC100500580, LOC100526901, LOC100527868, LOC100775818, LOC100776022, LOC100776096, LOC100776314, LOC100778043, LOC100778673, LOC100779746, LOC100782614, LOC100783002, LOC100783539, LOC100784029, LOC100784488, LOC100786248, LOC100786962, LOC100788010, LOC100788700, LOC100790239,
LOC100790985, LOC100792016, LOC100793560, LOC100795042, LOC100797731, LOC100798194, LOC100799171, LOC100799904, LOC100801140, LOC100801366, LOC100801996, LOC100802355, LOC100805437, LOC100807191, LOC100808370, LOC100808436, LOC100810184, LOC100810729, LOC100813221, LOC100814802, LOC100815839, LOC100819388, LOC100820337, LOC102661727, LOC102668682,
rpoA, rpoB, rpoC1, rpoC2, SODB, SODB2
